mitoYeastGEM (mitoYeast-GEM): Carbon metabolism
Organism: Saccharomyces cerevisiae S288C
102 reactions and 107 genes.

- acetate + ATP + CoA => acetyl-CoA + AMP + diphosphate in the mitochondrion. acetyl-CoA synthetase (EC 6.2.1.1), encoded by ACS1. KEGG R00235; MetaNetX MNXR95413.
- 2 acetyl-CoA <=> acetoacetyl-CoA + CoA in the mitochondrion. acetyl-CoA C-acetyltransferase (EC 2.3.1.9), encoded by ERG10. MetaNetX MNXR95194.
- acetyl-CoA + H2O + oxaloacetate => citrate + CoA + H+ in the mitochondrion. citrate synthase (EC 2.3.3.1), encoded by CIT1 or CIT3. MetaNetX MNXR96920.
- citrate <=> cis-aconitate + H2O in the mitochondrion. citrate to cis-aconitate(3-) (EC 4.2.1.3), encoded by ACO1. KEGG R01325; MetaNetX MNXR95386.
- cis-aconitate + H2O <=> isocitrate in the mitochondrion. cis-aconitate(3-) to isocitrate (EC 4.2.1.3), encoded by ACO1. KEGG R01900; MetaNetX MNXR95387.
- isocitrate + NAD => 2-oxoglutarate + CO2 + NADH in the mitochondrion. isocitrate dehydrogenase (NAD+) (EC 1.1.1.41), encoded by IDH1 and IDH2. KEGG R00709; MetaNetX MNXR100782.
- 2-oxoglutarate + L-alanine <=> L-glutamate + pyruvate in the mitochondrion. L-alanine transaminase (EC 2.6.1.2), encoded by ALT1. KEGG R00258; MetaNetX MNXR95698.
- L-glutamate + oxaloacetate => 2-oxoglutarate + L-aspartate in the mitochondrion. aspartate transaminase (EC 2.6.1.1), encoded by AAT1. KEGG R00355; MetaNetX MNXR96079.
- 2-oxoglutarate + erythro-4-hydroxy-L-glutamic acid => 4-hydroxy-2-oxoglutarate + L-glutamate in the mitochondrion. L-erythro-4-hydroxyglutamate:2-oxoglutarate aminotransferase (EC 2.6.1.1), encoded by AAT1. MetaNetX MNXR97908.
- 2-oxoglutarate + H+ + lipoamide => CO2 + S(8)-succinyldihydrolipoamide in the mitochondrion. oxoglutarate dehydrogenase (lipoamide) (EC 1.2.4.2, 1.8.1.4, 2.3.1.61), encoded by KGD2 and LPD1 and KGD1. MetaNetX MNXR95657.
- CoA + S(8)-succinyldihydrolipoamide => dihydrolipoamide + succinyl-CoA in the mitochondrion. oxoglutarate dehydrogenase (dihydrolipoamide S-succinyltransferase) (EC 1.2.4.2, 1.8.1.4, 2.3.1.61), encoded by KGD2 and LPD1 and KGD1. MetaNetX MNXR95656.
- dihydrolipoamide + NAD => H+ + lipoamide + NADH in the mitochondrion. glycine-cleavage complex (lipoamide) (EC 1.2.4.2, 1.4.4.2, 1.8.1.4, 2.1.2.10, 2.3.1.61), encoded by (GCV3 and GCV1 and LPD1 and GCV2) or (KGD2 and LPD1 and KGD1). KEGG R01698; MetaNetX MNXR100066.
- H+ + L-glycine + lipoamide => CO2 + S(8)-aminomethyldihydrolipoamide in the mitochondrion. glycine-cleavage complex (lipoamide) (EC 1.4.4.2, 1.8.1.4, 2.1.2.10), encoded by GCV3 and GCV1 and LPD1 and GCV2. MetaNetX MNXR100065.
- S(8)-aminomethyldihydrolipoamide + THF => 5,10-methylenetetrahydrofolate + ammonium + dihydrolipoamide in the mitochondrion. glycine-cleavage system (lipoamide) (EC 1.4.4.2, 1.8.1.4, 2.1.2.10), encoded by GCV3 and GCV1 and LPD1 and GCV2.
- L-serine + THF <=> 5,10-methylenetetrahydrofolate + H2O + L-glycine in the mitochondrion. glycine hydroxymethyltransferase (EC 2.1.2.1), encoded by SHM1. KEGG R00945; MetaNetX MNXR100142.
- L-glycine + NAD + THF => 5,10-methylenetetrahydrofolate + ammonium + CO2 + NADH in the mitochondrion. glycine cleavage system (EC 1.4.4.2, 1.8.1.4, 2.1.2.10), encoded by GCV3 and GCV1 and LPD1 and GCV2.
- H+ + L-glycine + lipoylprotein => CO2 + S(8)-aminomethyldihydrolipoylprotein in the mitochondrion. glycine-cleavage complex (lipoylprotein) (EC 1.4.4.2, 1.8.1.4, 2.1.2.10), encoded by GCV3 and GCV1 and LPD1 and GCV2. KEGG R03425; MetaNetX MNXR100067.
- S(8)-aminomethyldihydrolipoylprotein + THF => 5,10-methylenetetrahydrofolate + ammonium + dihydrolipoylprotein in the mitochondrion. glycine-cleavage complex (lipoylprotein) (EC 1.4.4.2, 1.8.1.4, 2.1.2.10), encoded by GCV3 and GCV1 and LPD1 and GCV2.
- dihydrolipoylprotein + NAD => H+ + lipoylprotein + NADH in the mitochondrion. glycine-cleavage complex (lipoylprotein) (EC 1.4.4.2, 1.8.1.4, 2.1.2.10), encoded by GCV3 and GCV1 and LPD1 and GCV2. KEGG R03815; MetaNetX MNXR100069.
- ADP + phosphate + succinyl-CoA => ATP + CoA + succinate in the mitochondrion. succinate-CoA ligase (ADP-forming) (EC 6.2.1.5), encoded by LSC2 and LSC1. KEGG R00405; MetaNetX MNXR104635.
- succinate [mitochondrion] + ubiquinone-6 [mitochondrial membrane] <=> fumarate [mitochondrion] + ubiquinol-6 [mitochondrial membrane]. succinate dehydrogenase (ubiquinone-6) (EC 1.3.5.1), encoded by (SDH4 and SDH9 and SDH3 and SDH2) or (SDH4 and SDH3 and SDH1 and SDH2) or (SHH4 and SDH9 and SDH3 and SDH2). MetaNetX MNXR104627.
- fumarate + H2O <=> (S)-malate in the mitochondrion. fumarase (EC 4.2.1.2), encoded by FUM1. KEGG R01082; MetaNetX MNXR99705.
- (S)-malate + NAD <=> H+ + NADH + oxaloacetate in the mitochondrion. malate dehydrogenase (EC 1.1.1.37), encoded by MDH1. KEGG R00342; MetaNetX MNXR101439.
- H2O + oxaloacetate + propionyl-CoA => 2-methylcitrate + CoA + H+ in the mitochondrion. 2-methylcitrate synthase (EC 2.3.3.1), encoded by CIT3. KEGG R00931; MetaNetX MNXR101417.
- (S)-malate + NAD => CO2 + NADH + pyruvate in the mitochondrion. malic enzyme (NAD) (EC 1.1.1.38), encoded by MAE1. KEGG R00214; MetaNetX MNXR101446.
- CoA + NAD + pyruvate => acetyl-CoA + CO2 + NADH in the mitochondrion. pyruvate dehydrogenase (EC 1.2.4.1, 1.8.1.4, 2.3.1.12), encoded by PDB1 and PDA1 and LPD1 and PDX1 and LAT1. KEGG R00209; MetaNetX MNXR102425.
- (S)-malate + NADP(+) => CO2 + NADPH + pyruvate in the mitochondrion. malic enzyme (NADP) (EC 1.1.1.38), encoded by MAE1. KEGG R00214; MetaNetX MNXR101446.
- isocitrate + NADP(+) => 2-oxoglutarate + CO2 + NADPH in the mitochondrion. isocitrate dehydrogenase (EC 1.1.1.42), encoded by IDP1. KEGG R00267; MetaNetX MNXR100781.
- acetate + ATP + CoA => acetyl-CoA + AMP + diphosphate in the nucleus. acetyl-CoA synthetase nuclear (EC 6.2.1.1), encoded by ACS2. KEGG R00235; MetaNetX MNXR95413.
- 2-methylbutanal + H+ + NADH => 2-methylbutanol + NAD in the cytoplasm. aldehyde dehydrogenase (2-methylbutanol, NAD) (EC 1.1.1.-, 1.1.1.1, 1.1.1.284), encoded by ADH5 or SFA1 or ADH1. MetaNetX MNXR95716.
- H+ + NADH + phenylacetaldehyde => 2-phenylethanol + NAD in the cytoplasm. aldehyde dehydrogenase (2-phenylethanol, NAD) (EC 1.1.1.-, 1.1.1.1, 1.1.1.284), encoded by ADH5 or SFA1 or ADH1. KEGG R02611; MetaNetX MNXR95722.
- 3-methylbutanal + H+ + NADH => isoamylol + NAD in the cytoplasm. aldehyde dehydrogenase (isoamyl alcohol, NAD) (EC 1.1.1.-, 1.1.1.1, 1.1.1.284), encoded by ADH5 or SFA1 or ADH1. KEGG R05685; MetaNetX MNXR95720.
- H+ + isobutyraldehyde + NADH => isobutanol + NAD in the cytoplasm. aldehyde dehydrogenase (isobutyl alcohol, NAD) (EC 1.1.1.-, 1.1.1.1, 1.1.1.284), encoded by ADH5 or SFA1 or ADH1. MetaNetX MNXR95718.
- H+ + indol-3-ylacetaldehyde + NADH => NAD + tryptophol in the cytoplasm. aldehyde dehydrogenase (tryptophol, NAD) (EC 1.1.1.-, 1.1.1.1, 1.1.1.284), encoded by ADH5 or SFA1 or ADH1. KEGG R02679; MetaNetX MNXR95724.
- 2 hydrogen peroxide => 2 H2O + oxygen in the cytoplasm. catalase (EC 1.11.1.6), encoded by CTT1. MetaNetX MNXR96455.
- 2 hydrogen peroxide => 2 H2O + oxygen in the peroxisome. catalase (EC 1.11.1.6), encoded by CTA1. MetaNetX MNXR96455.
- citrate <=> cis-aconitate + H2O in the cytoplasm. citrate to cis-aconitate(3-), cytoplasmic (EC 4.2.1.3), encoded by ACO1. KEGG R01325; MetaNetX MNXR95386.
- cis-aconitate + H2O <=> isocitrate in the cytoplasm. cis-aconitate(3-) to isocitrate (EC 4.2.1.3), encoded by ACO1. MetaNetX MNXR95387.
- isocitrate + NADP(+) <=> 2-oxoglutarate + CO2 + NADPH in the cytoplasm. isocitrate dehydrogenase (NADP) (EC 1.1.1.42), encoded by IDP2. MetaNetX MNXR100781.
- 2-oxoglutarate + L-aspartate <=> L-glutamate + oxaloacetate in the cytoplasm. aspartate transaminase (EC 2.6.1.1), encoded by AAT2. KEGG R00355; MetaNetX MNXR96079.
- 3-phospho-hydroxypyruvate + L-glutamate => 2-oxoglutarate + 3-phospho-serine in the cytoplasm. phosphoserine transaminase (EC 2.6.1.52), encoded by SER1. KEGG R04173; MetaNetX MNXR103225.
- 2-oxoglutarate + erythro-4-hydroxy-L-glutamic acid => 4-hydroxy-2-oxoglutarate + L-glutamate in the cytoplasm. L-erythro-4-hydroxyglutamate:2-oxoglutarate aminotransferase (EC 2.6.1.1), encoded by AAT2. MetaNetX MNXR97908.
- 3-phospho-serine + H2O => L-serine + phosphate in the cytoplasm. phosphoserine phosphatase (L-serine) (EC 3.1.3.3), encoded by SER2. KEGG R00582; MetaNetX MNXR103260.
- L-serine + THF <=> 5,10-methylenetetrahydrofolate + H2O + L-glycine in the cytoplasm. glycine hydroxymethyltransferase (EC 2.1.2.1), encoded by SHM2. KEGG R00945; MetaNetX MNXR100142.
- 5,10-methylenetetrahydrofolate + 2 H+ + NADPH => 5-methyltetrahydrofolate + NADP(+) in the cytoplasm. 5,10-methylenetetrahydrofolate reductase (NADPH) (EC 1.5.1.20), encoded by MET13 or MET12. KEGG R01224; MetaNetX MNXR101752.
- D-glucose 6-phosphate + NADP(+) => 6-O-phosphono-D-glucono-1,5-lactone + H+ + NADPH in the cytoplasm. glucose 6-phosphate dehydrogenase (EC 1.1.1.49), encoded by ZWF1. KEGG R00835; MetaNetX MNXR99907.
- 6-O-phosphono-D-glucono-1,5-lactone + H2O => 6-phospho-D-gluconate + H+ in the cytoplasm. 6-phosphogluconolactonase (EC 3.1.1.31), encoded by SOL4 or SOL3. KEGG R02035; MetaNetX MNXR102539.
- 6-phospho-D-gluconate + NADP(+) => CO2 + D-ribulose 5-phosphate + NADPH in the cytoplasm. phosphogluconate dehydrogenase (EC 1.1.1.44), encoded by GND2 or GND1. KEGG R01528; MetaNetX MNXR100389.
- D-ribulose 5-phosphate <=> ribose-5-phosphate in the cytoplasm. ribose-5-phosphate isomerase (EC 5.3.1.6), encoded by RKI1. MetaNetX MNXR104084.
- ATP + ribose-5-phosphate => AMP + H+ + PRPP in the cytoplasm. phosphoribosylpyrophosphate synthetase (EC 2.7.6.1), encoded by (PRS1 and PRS2) or (PRS1 and PRS3) or (PRS1 and PRS4) or (PRS2 and PRS5) or (PRS4 and PRS5). MetaNetX MNXR103215.
- D-xylulose 5-phosphate + ribose-5-phosphate <=> glyceraldehyde 3-phosphate + sedoheptulose 7-phosphate in the cytoplasm. transketolase 1 (EC 2.2.1.1), encoded by TKL2 or TKL1. MetaNetX MNXR104868.
- D-fructose 1,6-bisphosphate <=> dihydroxyacetone phosphate + glyceraldehyde 3-phosphate in the cytoplasm. fructose-bisphosphate aldolase (EC 4.1.2.13), encoded by FBA1. MetaNetX MNXR124532.
- D-fructose 1-phosphate <=> D-glyceraldehyde + dihydroxyacetone phosphate in the cytoplasm. D-fructose 1-phosphate D-glyceraldehyde-3-phosphate-lyase (EC 4.1.2.13), encoded by FBA1. KEGG R02568; MetaNetX MNXR99460.
- sedoheptulose 1,7-bisphosphate <=> D-erythrose 4-phosphate + dihydroxyacetone phosphate in the cytoplasm. sedoheptulose 1,7-bisphosphate D-glyceraldehyde-3-phosphate-lyase (EC 4.1.2.13), encoded by FBA1. KEGG R01829; MetaNetX MNXR99461.
- glyceraldehyde 3-phosphate + sedoheptulose 7-phosphate <=> D-erythrose 4-phosphate + D-fructose 6-phosphate in the cytoplasm. transaldolase (EC 2.2.1.2), encoded by NQM1 or TAL1. MetaNetX MNXR124173.
- D-erythrose 4-phosphate + D-xylulose 5-phosphate <=> D-fructose 6-phosphate + glyceraldehyde 3-phosphate in the cytoplasm. transketolase 2 (EC 2.2.1.1), encoded by TKL2 or TKL1. MetaNetX MNXR124172.
- D-glucose 6-phosphate <=> D-fructose 6-phosphate in the cytoplasm. glucose-6-phosphate isomerase (EC 5.3.1.9), encoded by PGI1. KEGG R00771; MetaNetX MNXR106678.
- ATP + D-fructose 6-phosphate => ADP + D-fructose 1,6-bisphosphate + H+ in the cytoplasm. phosphofructokinase (EC 2.7.1.11), encoded by PFK2 or (PFK1 and PFK2). KEGG R00756; MetaNetX MNXR106666.
- D-fructose 1,6-bisphosphate + H2O => D-fructose 6-phosphate + phosphate in the cytoplasm. fructose-bisphosphatase (EC 3.1.3.11), encoded by FBP1. KEGG R00762; MetaNetX MNXR106670.
- glyceraldehyde 3-phosphate + NAD + phosphate <=> 1,3-bisphospho-D-glycerate + H+ + NADH in the cytoplasm. glyceraldehyde-3-phosphate dehydrogenase (EC 1.2.1.12), encoded by TDH3 or TDH1 or TDH2. MetaNetX MNXR100040.
- 1,3-bisphospho-D-glycerate <=> 2,3-bisphospho-D-glyceric acid + H+ in the cytoplasm. diphosphoglyceromutase (EC 5.4.2.11), encoded by GPM1. KEGG R01662; MetaNetX MNXR107112.
- 1,3-bisphospho-D-glycerate + ADP <=> 3-phosphonato-D-glycerate(3-) + ATP in the cytoplasm. phosphoglycerate kinase (EC 2.7.2.3), encoded by PGK1. KEGG R01512; MetaNetX MNXR102538.
- 3-phosphonato-D-glycerate(3-) + NAD => 3-phospho-hydroxypyruvate + H+ + NADH in the cytoplasm. phosphoglycerate dehydrogenase (EC 1.1.1.399, 1.1.1.95), encoded by SER3 or SER33. KEGG R01513; MetaNetX MNXR102527.
- 3-phosphonato-D-glycerate(3-) <=> 2-phospho-D-glyceric acid in the cytoplasm. phosphoglycerate mutase (EC 5.4.2.11), encoded by YOR283W or GPM1. KEGG R01518; MetaNetX MNXR102547.
- 2-phospho-D-glyceric acid <=> H2O + phosphoenolpyruvate in the cytoplasm. enolase (EC 4.2.1.11), encoded by ERR2 or ENO1 or ENO2 or ERR3 or ERR1. KEGG R00658; MetaNetX MNXR97932.
- ADP + H+ + phosphoenolpyruvate => ATP + pyruvate in the cytoplasm. pyruvate kinase (EC 2.7.1.40), encoded by CDC19 or PYK2. KEGG R00200; MetaNetX MNXR103371.
- ATP + bicarbonate + pyruvate => ADP + H+ + oxaloacetate + phosphate in the cytoplasm. pyruvate carboxylase (EC 6.4.1.1), encoded by PYC2 or PYC1. KEGG R00344; MetaNetX MNXR102391.
- (S)-malate + NAD <=> H+ + NADH + oxaloacetate in the cytoplasm. malate dehydrogenase, cytoplasmic (EC 1.1.1.37), encoded by MDH2. KEGG R00342; MetaNetX MNXR101439.
- ATP + oxaloacetate => ADP + CO2 + phosphoenolpyruvate in the cytoplasm. phosphoenolpyruvate carboxykinase (EC 4.1.1.49), encoded by PCK1. KEGG R00341; MetaNetX MNXR103099.
- dihydroxyacetone phosphate <=> glyceraldehyde 3-phosphate in the cytoplasm. triose-phosphate isomerase (EC 5.3.1.1), encoded by TPI1. MetaNetX MNXR104918.
- ATP + sedoheptulose 7-phosphate => ADP + H+ + sedoheptulose 1,7-bisphosphate in the cytoplasm. phosphofructokinase (s7p) (EC 2.7.1.11), encoded by PFK2 or (PFK1 and PFK2). KEGG R01843; MetaNetX MNXR102510.
- sedoheptulose 1,7-bisphosphate => phosphate + sedoheptulose 7-phosphate in the cytoplasm. sedoheptulose bisphosphatase (EC 3.1.3.37), encoded by SHB17. KEGG R01845; MetaNetX MNXR104279.
- D-ribulose 5-phosphate <=> D-xylulose 5-phosphate in the cytoplasm. ribulose 5-phosphate 3-epimerase (EC 5.1.3.1), encoded by RPE1. KEGG R01529; MetaNetX MNXR104083.
- L-serine => ammonium + pyruvate in the cytoplasm. L-serine deaminase (EC 4.3.1.17, 4.3.1.19), encoded by CHA1. MetaNetX MNXR104339.
- isocitrate => glyoxylate + succinate in the cytoplasm. isocitrate lyase (EC 4.1.3.1, 4.1.3.30), encoded by ICL1. KEGG R00479; MetaNetX MNXR100789.
- glyoxylate + L-alanine => L-glycine + pyruvate in the cytoplasm. alanine glyoxylate aminotransferase (EC 2.6.1.44), encoded by AGX1. KEGG R00369; MetaNetX MNXR95618.
- acetyl-CoA + glyoxylate + H2O => (S)-malate + CoA + H+ in the cytoplasm. malate synthase (EC 2.3.3.9), encoded by DAL7 or MLS1. KEGG R00472; MetaNetX MNXR101347.
- fumarate + H2O <=> (S)-malate in the cytoplasm. fumarase, cytoplasmic (EC 4.2.1.2), encoded by FUM1. KEGG R01082; MetaNetX MNXR99705.
- hydrogen sulfide + O-acetyl-L-serine => acetate + H+ + L-cysteine in the cytoplasm. cysteine synthase (EC 2.5.1.47, 2.5.1.49), encoded by MET17 or MCY1. KEGG R00897; MetaNetX MNXR97007.
- acetate + ATP + CoA => acetyl-CoA + AMP + diphosphate in the cytoplasm. acetyl-CoA synthetase (EC 6.2.1.1), encoded by ACS1 or ACS2. KEGG R00235; MetaNetX MNXR95413.
- 2 acetyl-CoA <=> acetoacetyl-CoA + CoA in the cytoplasm. acetyl-CoA C-acetyltransferase (EC 2.3.1.9), encoded by ERG10. MetaNetX MNXR95194.
- ATP + glycerone => ADP + dihydroxyacetone phosphate + H+ in the cytoplasm. dihydroxyacetone kinase (EC 2.7.1.28, 2.7.1.29), encoded by DAK2 or DAK1. KEGG R01011; MetaNetX MNXR97361.
- ATP + D-fructose => ADP + D-fructose 6-phosphate + H+ in the cytoplasm. hexokinase (D-fructose:ATP) (EC 2.7.1.1), encoded by NGK1 or HXK1 or HXK2. KEGG R00760; MetaNetX MNXR106668.
- ATP + D-glucose => ADP + D-glucose 6-phosphate + H+ in the cytoplasm. hexokinase (D-glucose:ATP) (EC 2.7.1.1, 2.7.1.2), encoded by NGK1 or GLK1 or HXK1 or HXK2. KEGG R00299; MetaNetX MNXR100612.
- ATP + D-mannose => ADP + D-mannose 6-phosphate + H+ in the cytoplasm. hexokinase (D-mannose:ATP) (EC 2.7.1.1), encoded by NGK1 or HXK1 or HXK2. KEGG R01326; MetaNetX MNXR95795.
- isocitrate + NADP(+) => 2-oxoglutarate + CO2 + NADPH in the peroxisome. isocitrate dehydrogenase (NADP+), peroxisomal (EC 1.1.1.42), encoded by IDP3. KEGG R00267; MetaNetX MNXR100781.
- 2-oxoglutarate + L-aspartate <=> L-glutamate + oxaloacetate in the peroxisome. aspartate transaminase (EC 2.6.1.1), encoded by AAT2. KEGG R00355; MetaNetX MNXR96079.
- 3-(4-hydroxyphenyl)pyruvate + L-glutamate => 2-oxoglutarate + L-tyrosine in the peroxisome. tyrosine transaminase (EC 2.6.1.1), encoded by AAT2. KEGG R00734; MetaNetX MNXR105000.
- 2-oxoglutarate + erythro-4-hydroxy-L-glutamic acid => 4-hydroxy-2-oxoglutarate + L-glutamate in the peroxisome. L-erythro-4-hydroxyglutamate:2-oxoglutarate aminotransferase (EC 2.6.1.1), encoded by AAT2. MetaNetX MNXR97908.
- acetyl-CoA + H2O + oxaloacetate => citrate + CoA + H+ in the peroxisome. citrate synthase, peroxisomal (EC 2.3.3.16), encoded by CIT2. MetaNetX MNXR96920.
- (S)-malate + NAD <=> H+ + NADH + oxaloacetate in the peroxisome. malate dehydrogenase, peroxisomal (EC 1.1.1.37), encoded by MDH3. KEGG R00342; MetaNetX MNXR101439.
- ATP + CoA + itaconate <=> ADP + itaconyl-CoA + phosphate in the mitochondrion. itaconate-CoA ligase (ADP-forming) (EC 6.2.1.5), encoded by LSC2 and LSC1. KEGG R02404; MetaNetX MNXR100884.
- L-threonine => 2-oxobutanoate + ammonium in the cytoplasm. L-threonine deaminase (EC 4.3.1.17, 4.3.1.19), encoded by CHA1. MetaNetX MNXR104714.
- L-threonine => 2-oxobutanoate + ammonium in the mitochondrion. L-threonine deaminase (EC 4.3.1.19), encoded by ILV1 or CHA1. MetaNetX MNXR104714.
- acetyl-CoA + glyoxylate + H2O => (S)-malate + CoA + H+ in the peroxisome. malate synthase (EC 2.3.3.9), encoded by MLS1. KEGG R00472; MetaNetX MNXR101347.
- (2S,3R)-3-hydroxybutane-1,2,3-tricarboxylic acid => pyruvate + succinate in the mitochondrion. methylisocitrate lyase (EC 4.1.3.30), encoded by ICL2. KEGG R00409; MetaNetX MNXR101415.
- methanethiol + O-acetyl-L-homoserine => acetate + H+ + L-methionine in the cytoplasm. O-acetylhomoserine (thiol)-lyase (EC 2.5.1.47, 2.5.1.49), encoded by MET17. KEGG R00651; MetaNetX MNXR95634.
- hydrogen sulfide + O-acetyl-L-homoserine => acetate + H+ + L-homocysteine in the cytoplasm. O-acetylhomoserine (thiol)-lyase (EC 2.5.1.47, 2.5.1.49), encoded by MET17. KEGG R01287; MetaNetX MNXR95631.
- 5,10-methenyl-THF + H2O => 5-formyltetrahydrofolic acid + H+ in the mitochondrion. tetrahydrofolate aminomethyltransferase (EC 1.4.4.2, 1.8.1.4, 2.1.2.10), encoded by GCV3 and GCV1 and LPD1 and GCV2. MetaNetX MNXR99614.
- formaldehyde + glutathione + NAD => H+ + NADH + S-formylglutathione in the cytoplasm. formaldehyde dehydrogenase (EC 1.1.1.-, 1.1.1.1, 1.1.1.284), encoded by SFA1. MetaNetX MNXR99236.
- H2O + S-formylglutathione <=> formate + glutathione + H+ in the cytoplasm. S-formylglutathione hydralase (EC 3.1.2.12), encoded by YJL068C. KEGG R00527; MetaNetX MNXR104357.
- formate + NAD => CO2 + NADH in the cytoplasm. formate dehydrogenase (EC 1.2.1.2), encoded by FDH1. KEGG R00519; MetaNetX MNXR99475.